Photosynthesis - antenna proteins - Lycium barbarum (goji berry)
KEGG pathway lbb00196
Organism: Lycium barbarum (goji berry) (Eukaryotes > Plants > Eudicots > Nightshade family)
Projected from a reference pathway through KEGG orthologs, so not all of it need apply to this organism.
Class: Metabolism > Energy metabolism

[Genes]
132640025: chlorophyll a-b binding protein 6A, chloroplastic-like [K08907]
132640027: chlorophyll a-b binding protein 6A, chloroplastic [K08907]
132635454: chlorophyll a-b binding protein, chloroplastic [K08908]
132636928: photosystem I chlorophyll a/b-binding protein 6, chloroplastic [K08908]
132629504: chlorophyll a-b binding protein 8, chloroplastic [K08909]
132636547: chlorophyll a-b binding protein 8, chloroplastic-like [K08909]
132632930: chlorophyll a-b binding protein P4, chloroplastic [K08910]
132600561: chlorophyll a-b binding protein P4, chloroplastic-like [K08910]
132617137: photosystem I chlorophyll a/b-binding protein 5, chloroplastic [K08911]
132616614: chlorophyll a-b binding protein 3C, chloroplastic-like [K08912]
132616615: chlorophyll a-b binding protein 3C, chloroplastic-like [K08912]
132617134: chlorophyll a-b binding protein 3C, chloroplastic [K08912]
132617806: chlorophyll a-b binding protein 40, chloroplastic [K08912]
132618155: chlorophyll a-b binding protein 40, chloroplastic-like [K08912]
132618267: chlorophyll a-b binding protein 3C, chloroplastic-like [K08912]
132635747: chlorophyll a-b binding protein 3C, chloroplastic-like [K08912]
132622082: chlorophyll a-b binding protein 21, chloroplastic [K08912]
132622083: chlorophyll a-b binding protein 21, chloroplastic-like [K08912]
132609314: chlorophyll a-b binding protein 50, chloroplastic-like [K08912]
132616956: chlorophyll a-b binding protein 4, chloroplastic [K08913]
132636676: chlorophyll a-b binding protein 37, chloroplastic [K08913]
132620448: chlorophyll a-b binding protein 13, chloroplastic [K08914]
132636521: chlorophyll a-b binding protein 13, chloroplastic [K08914]
132630757: chlorophyll a-b binding protein CP29.1, chloroplastic-like [K08915]
132644850: chlorophyll a-b binding protein CP26, chloroplastic [K08916]
132598772: chlorophyll a-b binding protein CP24 10A, chloroplastic [K08917]
132598773: chlorophyll a-b binding protein CP24 10A, chloroplastic-like [K08917]
132628273: chlorophyll a-b binding protein 7, chloroplastic [K14172]
